# RNA processing > RNA modification > mRNA methylation > adenosine N6-methylation > adenosine N6-methyltransferase complex > regulatory component FIP37

Organism: Gossypium hirsutum
Source: MapMan bin assignment (PLAZA 5.0)

Genes assigned to this bin (2):
- Gohir.D07G067800
- Gohir.A07G063100

Identifier: 16.5.8.1.1.3
Parent bin: RNA processing > RNA modification > mRNA methylation > adenosine N6-methylation > adenosine N6-methyltransferase complex
